# RNA processing > RNA 3'-end processing > mRNA polyadenylation > Cleavage Factor I (CF-Im) complex

Organism: Zea mays
Source: MapMan bin assignment (PLAZA 5.0)

RNA processing > RNA 3'-end processing > mRNA polyadenylation > Cleavage Factor I (CF-Im) complex > component CPFS5/CFIm25 (3):
LOC100282369 LOC100273812 LOC100280946

RNA processing > RNA 3'-end processing > mRNA polyadenylation > Cleavage Factor I (CF-Im) complex > component CPFS6/CFIm68 (2):
- LOC100501712 (uncharacterized LOC100501712)
- LOC103641415 (cleavage and polyadenylation specificity factor subunit 6)

Identifier: 16.3.1.4
Parent bin: RNA processing > RNA 3'-end processing > mRNA polyadenylation
Child terms with annotated genes: RNA processing > RNA 3'-end processing > mRNA polyadenylation > Cleavage Factor I (CF-Im) complex > component CPFS5/CFIm25 (3); RNA processing > RNA 3'-end processing > mRNA polyadenylation > Cleavage Factor I (CF-Im) complex > component CPFS6/CFIm68 (2)
